Protein biosynthesis > translation elongation > eEF1 aminoacyl-tRNA binding factor activity > eEF1B eEF1A-GDP-recycling complex > component eEF1B-gamma
Triticum aestivum, MapMan bin assignment (PLAZA 5.0)

Identifier: 17.5.1.2.2
Parent bin: Protein biosynthesis > translation elongation > eEF1 aminoacyl-tRNA binding factor activity > eEF1B eEF1A-GDP-recycling complex

Genes assigned to this bin (5):
LOC123129577, LOC123139176, LOC123148040, LOC123160303, LOC123166928
